A KEGG organism pathway
Organism: Phytobacter diazotrophicus (Prokaryotes > Bacteria > Enterobacteria > Phytobacter)
The steps and any description are KEGG's general ones. This genome's genes are matched to them by orthology.

[Reactions]
- Acrylamide => Acrylic acid. Acrylic acid + Ammonia <=> Acrylamide + H2O (R05551, EC 3.5.1.4). Catalysed by amidase: HHA33_15680.
- 2-Phenylacetamide => Phenylacetic acid. 2-Phenylacetamide + H2O <=> Phenylacetic acid + Ammonia (R02540, EC 3.5.1.4). Catalysed by amidase: HHA33_15680.

Name of this pathway: Styrene degradation - Phytobacter diazotrophicus
KEGG pathway pdz00643
Class: Metabolism > Xenobiotics biodegradation and metabolism
